Riboflavin metabolism in Magnaporthe oryzae (strain 70-15 / ATCC MYA-4617 / FGSC 8958)
Subsystem of Path2Models BMID000000141944, a genome-scale metabolic model of Magnaporthe oryzae (strain 70-15 / ATCC MYA-4617 / FGSC 8958). It holds 8 reactions and 18 genes.
The model assigns no subsystems; reactions are grouped by the KEGG pathway of their KEGG reaction, so a group may be only a fragment of its pathway. Arrows are two-way because the pipeline did not curate directions.

- 2 H2O + 2 1,4-benzoquinone <=> 2 hydroquinone + dioxygen in the intracellular. Hydroquinone:oxygen oxidoreductase (EC 1.14.18.1), encoded by MGG_01571 or MGG_05914 or MGG_06169 or MGG_08455 or MGG_10585.
- H2O + flavin mononucleotide <=> riboflavin + phosphate in the intracellular. riboflavin-5-phosphate phosphohydrolase (acid optimum) (EC 3.1.3.-, 3.1.3.2), encoded by MGG_00552 or MGG_00622 or MGG_04942 or MGG_05139 or MGG_06306 or MGG_08305 or MGG_09199 or MGG_12813.
- H(+) + riboflavin + 5-amino-6-(D-ribitylamino)uracil <=> H(+) + 2 6,7-dimethyl-8-(1-D-ribityl)lumazine in the intracellular. 6,7-Dimethyl-8-(1-D-ribityl)lumazine:6,7-dimethyl-8-(1-D-ribityl)lumazine 2,3-butanediyltransferase (EC 2.5.1.9), encoded by MGG_04586.
- H(+) + 6,7-dimethyl-8-(1-D-ribityl)lumazine + 2 H2O + phosphate <=> H(+) + 1-deoxy-L-glycero-tetrulose 4-phosphate + 5-amino-6-(D-ribitylamino)uracil in the intracellular. 5-amino-6-(D-ribitylamino)uracil butanedionetransferase (EC 2.5.1.78, 2.5.1.9), encoded by MGG_04626.
- H(+) + 1-deoxy-L-glycero-tetrulose 4-phosphate + formate <=> D-ribulose 5-phosphate(2-) in the intracellular. D-ribulose 5-phosphate formate-lyase (L-3,4-dihydroxybutan-2-one 4-phosphate-forming) (EC 4.1.99.12), encoded by MGG_01049.
- 3 H2O + GTP <=> 2 H(+) + diphosphate(3-) + formate + 2,5-diamino-4-hydroxy-6-(5-phosphonatoribosylamino)pyrimidine(3-) in the intracellular. GTP 7,8-8,9-dihydrolase (diphosphate-forming) (EC 3.5.4.25), encoded by MGG_10689.
- H(+) + NADH(2-) + 2,5-diamino-4-hydroxy-6-(5-phosphonatoribosylamino)pyrimidine(3-) <=> 2,5-diamino-6-(1-D-ribitylamino)pyrimidin-4(3H)-one 5'-phosphate + NAD(+) in the intracellular. 2,5-diamino-6-(5-phospho-D-ribitylamino)pyrimidin-4(3H)-one:NAD+ 1'-oxidoreductase (EC 1.1.1.302), encoded by MGG_12162.
- H(+) + NADPH + 2,5-diamino-4-hydroxy-6-(5-phosphonatoribosylamino)pyrimidine(3-) <=> 2,5-diamino-6-(1-D-ribitylamino)pyrimidin-4(3H)-one 5'-phosphate + NADP(+) in the intracellular. 2,5-diamino-6-(5-phospho-D-ribitylamino)pyrimidin-4(3H)-one:NADP+ 1'-oxidoreductase (EC 1.1.1.302), encoded by MGG_12162.

Genes: MGG_01049, MGG_01571, MGG_05914, MGG_06169, MGG_08455, MGG_10585, MGG_00552, MGG_00622, MGG_04942, MGG_05139, MGG_06306, MGG_08305, MGG_09199, MGG_12813, MGG_10689, MGG_04626, MGG_04586, MGG_12162